# Abhd11
Organism: Mus musculus (translated from human by orthology)
Evidence: text mining, prediction, high-throughput screens or automatic expansion of pathway diagrams; not curated as such by hand
Identifier: Q8K4F5
Protein name: sn-1-specific diacylglycerol lipase ABHD11

Text-mined or predicted regulation:
Transcription factors without a cited paper, each regulates transcription of Abhd11: Cebpa, E2f4, Egr1, Ets1, Gata3, Hnf4a, Prdm14, Stat1, Tfap2c, Znf263 [PAZAR, DoRothEA confidence D]; Ep300 [ENCODE-distal, ENCODE-proximal]; Esr1, Foxa1 [ENCODE-proximal, PAZAR, DoRothEA confidence D]; Hoxb7, Znf592 [ReMap, DoRothEA confidence D]; Pax5 [ENCODE-distal]; Tcf12 [ENCODE-proximal]